MapMan bin: RNA biosynthesis > transcriptional regulation > B3  transcription factor superfamily > transcription factor (ARF)
Species: Populus trichocarpa
Database: MapMan bin assignment (PLAZA 5.0)
Identifier: 15.5.5.1
Parent bin: RNA biosynthesis > transcriptional regulation > B3  transcription factor superfamily

Genes assigned to this bin (35):
- LOC7487515 (auxin response factor 6)
- LOC18096589 (auxin response factor 1)
- LOC7471871 (auxin response factor 6)
- LOC7490662 (auxin response factor 5)
- LOC7467068 (auxin response factor 9)
- LOC18098365 (auxin response factor 1)
- LOC7460924 (auxin response factor 17)
- LOC7487430 (auxin response factor 8)
- LOC18096378 (auxin response factor 18)
- LOC18100300 (auxin response factor 19)
- LOC18107849 (auxin response factor 19)
- LOC7494951 (auxin response factor 18)
- LOC7467924 (auxin response factor 19)
- LOC18105244 (auxin response factor 18)
- LOC7491129 (auxin response factor 18)
- LOC7491142 (auxin response factor 4)
- LOC18100187 (auxin response factor 18)
- LOC7464667 (auxin response factor 6)
- LOC7457969 (auxin response factor 2B)
- LOC7456643 (auxin response factor 2)
- LOC7484881 (auxin response factor 2)
- LOC7497860 (auxin response factor 9)
- LOC7491424 (auxin response factor 2)
- LOC7477660 (auxin response factor 5)
- LOC18098203 (auxin response factor 10)
- Potri.016G090300
- LOC7496534 (auxin response factor 2)
- LOC18111287 (auxin response factor 2)
- LOC18103082 (auxin response factor 3)
- LOC18099958 (auxin response factor 19)
- LOC7495122 (auxin response factor 17)
- LOC7468418 (auxin response factor 18)
- LOC7480706 (auxin response factor 6)
- LOC18106532 (auxin response factor 8)
- LOC7470245 (auxin response factor 3)
